Pyridoxine 5'-phosphate biosynthesis in Chryseobacterium aquifrigidense

Class: Cofactor biosynthesis. Proteins placed by automatic annotation (unreviewed entries).

Sub-pathway: pyridoxine 5'-phosphate from D-erythrose 4-phosphate
Step 3 of 5: phosphoserine transaminase (EC 2.6.1.52). Genes: serC (FB551_0839, A0A543EHT8)
  O-phospho-L-serine + 2-oxoglutarate = 3-phosphooxypyruvate + L-glutamate [RHEA:14329]
  4-(phosphooxy)-L-threonine + 2-oxoglutarate = (R)-3-hydroxy-2-oxo-4-phosphooxybutanoate + L-glutamate [RHEA:16573]
Step 5 of 5: pyridoxine 5'-phosphate synthase (EC 2.6.99.2). Genes: pdxJ (FB551_2324, A0A543ELZ7)
  3-amino-2-oxopropyl phosphate + 1-deoxy-D-xylulose 5-phosphate = pyridoxine 5'-phosphate + phosphate + 2 H2O + H(+) [RHEA:15265]
